Target: Map4k4
Organism: Rattus norvegicus (translated from human by orthology)
Evidence: text mining, prediction, high-throughput screens or automatic expansion of pathway diagrams; not curated as such by hand
Identifier: F1M754

Text-mined or predicted regulation:
Phosphorylation at Thr132 by Taok1 [Sparser; PMID 31042012]
Phosphorylation at Ser566 by Cdk1 [KEA; PMID 17570479]; Gsk3b [KEA; PMID 17570479]; D4A5V8 [KEA; PMID 17570479]
Phosphorylation at Ser744 by Csnk2a2 [KEA; PMID 17570479]